Vesicle trafficking > multi-pathway trafficking regulation
Spirodela polyrhiza, MapMan bin assignment (MapMan store resource 545)

Identifier: 22.5
Parent bin: Vesicle trafficking
Child terms with annotated genes: Vesicle trafficking > multi-pathway trafficking regulation > clathrin coated vesicle (CCV) machinery (48); Vesicle trafficking > multi-pathway trafficking regulation > vesicle tethering (96); Vesicle trafficking > multi-pathway trafficking regulation > target membrane fusion (45)

Vesicle trafficking > multi-pathway trafficking regulation > clathrin coated vesicle (CCV) machinery (48):
spipo12g0007900, spipo26g0005100, spipo16g0021300, spipo9g0021700, spipo23g0016500, spipo17g0033200, spipo4g0012200, spipo8g0065900, spipo16g0034200, spipo16g0030300, spipo1g0055300, spipo0g0134700, spipo31g0010800, spipo4g0012100, spipo8g0047100, spipo2g0105600, spipo4g0102800, spipo5g0061600, spipo18g0005200, spipo9g0022400, spipo23g0037500, spipo27g0017000, spipo2g0020200, spipo25g0009500, spipo22g0031500,
spipo1g0103100, spipo19g0012200, spipo7g0059500, spipo26g0000800, spipo4g0103900, spipo1g0001800, spipo2g0012300, spipo3g0077100, spipo12g0061300, spipo0g0078500, spipo4g0093800, spipo7g0059600, spipo15g0040700, spipo5g0029600, spipo14g0033300, spipo23g0006400, spipo11g0052000, spipo25g0005000, spipo7g0015500, spipo31g0005100, spipo4g0013800, spipo21g0031900, spipo8g0069600

Vesicle trafficking > multi-pathway trafficking regulation > vesicle tethering (96):
- spipo1g0103200
- spipo22g0028600
- spipo20g0015600
- spipo13g0017700
- spipo26g0022300
- spipo4g0086600
- spipo10g0042100
- spipo4g0050800
- spipo25g0001900
- spipo17g0036800
- spipo4g0013200
- spipo3g0113700
- spipo28g0002700
- spipo0g0040900
- spipo5g0032500
- spipo16g0038200
- spipo1g0029600
- spipo27g0020900
- spipo7g0055400
- spipo1g0038400
- spipo21g0023800
- spipo28g0005900
- spipo10g0016100
- spipo7g0057200
- spipo15g0026200
- spipo11g0024800
- spipo10g0022400
- spipo16g0007900
- spipo4g0086400
- spipo12g0029700
- spipo7g0015200
- spipo1g0096600
- spipo28g0006000
- spipo1g0050500
- spipo8g0043100
- spipo0g0001500
- spipo5g0020200
- spipo22g0041600
- spipo1g0047700
- spipo13g0038300
- spipo22g0004300
- spipo5g0027000
- spipo12g0060900
- spipo14g0030300
- spipo6g0037300
- spipo15g0037100
- spipo1g0026700
- spipo18g0014500
- spipo7g0000500
- spipo18g0008300
- spipo30g0002700
- spipo7g0002600
- spipo2g0103400
- spipo21g0025100
- spipo1g0018800
- spipo5g0050200
- spipo6g0070200
- spipo4g0078600
- spipo10g0030300
- spipo31g0004400
- spipo20g0017800
- spipo23g0042000
- spipo23g0024000
- spipo13g0052900
- spipo28g0008800
- spipo20g0023500
- spipo8g0048000
- spipo21g0020200
- spipo19g0007900
- spipo0g0168200
- spipo8g0043900
- spipo8g0042300
- spipo14g0024500
- spipo5g0023200
- spipo6g0068200
- spipo18g0020500
- spipo21g0035500
- spipo9g0046800
- spipo23g0011600
- spipo3g0099500
- spipo21g0038500
- spipo23g0025300
- spipo11g0055700
- spipo2g0058200
- spipo17g0004700
- spipo9g0048300
- spipo30g0016500
- spipo17g0014900
- spipo16g0018300
- spipo6g0074900
- spipo3g0030600
- spipo1g0057700
- spipo4g0095500
- spipo29g0002400
- spipo12g0035400
- spipo12g0011200

Vesicle trafficking > multi-pathway trafficking regulation > target membrane fusion (45):
spipo0g0047600, spipo0g0133500, spipo0g0182300, spipo10g0008300, spipo10g0015600, spipo11g0015200, spipo11g0066100, spipo13g0003200, spipo13g0004200, spipo13g0007600, spipo13g0019500, spipo13g0028500, spipo14g0004500, spipo14g0037700, spipo16g0040400, spipo16g0055800, spipo17g0014400, spipo17g0021200, spipo18g0028000, spipo18g0034800, spipo19g0010500, spipo1g0027800, spipo21g0012500, spipo21g0031700, spipo23g0036200,
spipo24g0021900, spipo25g0001400, spipo2g0088700, spipo32g0011700, spipo3g0038000, spipo3g0070500, spipo3g0079200, spipo4g0027300, spipo4g0034400, spipo4g0074900, spipo5g0027800, spipo5g0033000, spipo6g0007200, spipo8g0026700, spipo8g0039100, spipo8g0066900, spipo9g0006500, spipo9g0017900, spipo9g0038000, spipo9g0044000
